Organism: Fregata magnificens. Proteins placed by automatic annotation (unreviewed entries).

Member: tRNA carboxymethyluridine synthase (EC 2.3.1.311). Genes: Elp3 (FREMAG_R09304, A0A850VV96)
  uridine(34) in tRNA + acetyl-CoA + S-adenosyl-L-methionine + H2O = 5-(carboxymethyl)uridine(34) in tRNA + 5'-deoxyadenosine + L-methionine + CoA + 2 H(+) [RHEA:61020]
Other members. Genes: Elp6 (FREMAG_R04166, A0A850VK50), Urm1 (FREMAG_R05998, A0A850W2J3)

Pathway: 5-methoxycarbonylmethyl-2-thiouridine-tRNA biosynthesis (trna modification) in Fregata magnificens.
